Organism: Actinocorallia herbida. Proteins placed by automatic annotation (unreviewed entries).

Sub-pathway: L-threonine from L-aspartate
Step 1 of 5: aspartate kinase (EC 2.7.2.4). Genes: EDD29_8607 (A0A3N1DBL7)
  L-aspartate + ATP = 4-phospho-L-aspartate + ADP [RHEA:23776]
Step 2 of 5: aspartate-semialdehyde dehydrogenase (EC 1.2.1.11). Genes: asd (EDD29_8608, A0A3N1DBG0)
  L-aspartate 4-semialdehyde + phosphate + NADP(+) = 4-phospho-L-aspartate + NADPH + H(+) [RHEA:24284]
Step 3 of 5: homoserine dehydrogenase (EC 1.1.1.3). Genes: EDD29_7586 (A0A3N1D8K0)
  L-homoserine + NAD(+) = L-aspartate 4-semialdehyde + NADH + H(+) [RHEA:15757]
  L-homoserine + NADP(+) = L-aspartate 4-semialdehyde + NADPH + H(+) [RHEA:15761]
Step 4 of 5: homoserine kinase (EC 2.7.1.39). Genes: thrB (EDD29_7584, A0A3N1D8N2)
  L-homoserine + ATP = O-phospho-L-homoserine + ADP + H(+) [RHEA:13985]
Step 5 of 5: threonine synthase (EC 4.2.3.1). Genes: EDD29_7585 (A0A3N1D8R1)
  O-phospho-L-homoserine + H2O = L-threonine + phosphate [RHEA:10840]

Pathway: L-threonine biosynthesis (amino-acid biosynthesis) in Actinocorallia herbida.
